Organism: Dichanthelium oligosanthes
Source: PlantRegMap (part 2 of 2)
Method: promoter motif matches that lie in conserved elements or pass the FunTFBS conservation filter

Targets with a motif in a conserved element, continued:
Do000466.1, Do010311.1, Do016720.1, Do003733.1, Do024187.1, Do024456.1, Do002501.1, Do011209.1, Do012232.1, Do017763.1, Do015719.1, Do009811.1, Do017016.1, Do004829.1, Do004838.1, Do026497.1, Do024012.1, Do008057.1, Do003460.1, Do009847.1, Do022555.1, Do004217.1, Do003288.1, Do008262.1, Do006234.1,
Do010459.1, Do021436.1, Do024220.1, Do012187.1, Do012972.1, Do008516.1, Do006737.1, Do016859.1, Do027234.1, Do009967.1, Do003553.1, Do024594.1, Do016023.1, Do017488.1, Do007496.1, Do012529.1, Do020939.1, Do010708.1, Do005155.1, Do012705.1, Do003214.1, Do006384.1, Do012415.1, Do022801.1, Do015008.1,
Do008732.1, Do011746.1, Do023217.1, Do026805.1, Do012968.1, Do000803.1, Do010485.1, Do006075.1, Do011641.1, Do017979.1, Do016407.1, Do017023.1, Do027357.1, Do023896.1, Do027577.1, Do006041.1, Do019865.1, Do023071.1, Do001205.1, Do010469.1, Do021507.1, Do025611.1, Do014916.1, Do026833.1, Do001933.1,
Do012483.1, Do003087.1, Do000323.1, Do014168.1, Do005382.1, Do012002.1, Do009204.1, Do015509.1, Do028681.1, Do000388.1, Do008621.1, Do009382.1, Do003324.1, Do004558.1, Do005343.1, Do006769.1, Do001823.1, Do007613.1, Do010608.1, Do008730.1, Do020922.1, Do006424.1, Do014059.1, Do001438.1, Do000411.1,
Do014243.1, Do023565.1, Do006877.1, Do015546.1, Do010873.1, Do012852.1, Do025607.1, Do021417.1, Do018198.1, Do003488.1, Do023463.1, Do006336.1, Do026405.1, Do023248.1, Do004935.1, Do028670.1, Do022044.1, Do007229.1, Do013258.1, Do008631.1, Do003547.1, Do005898.1, Do016129.1, Do009477.1, Do024236.1,
Do010006.1, Do020366.1, Do015886.1, Do000791.1, Do018149.1, Do006312.1, Do007576.1, Do018094.1, Do002722.1, Do005205.1, Do000834.1, Do024523.1, Do023390.1, Do017814.1, Do018034.1, Do026088.1, Do030061.1, Do017249.1, Do024348.1, Do016298.1, Do026519.1, Do001371.1, Do002531.1, Do003283.1, Do029014.1,
Do003720.1, Do016858.1, Do001504.1, Do003711.1, Do001061.1, Do015781.1, Do006019.1, Do019044.1, Do018595.1, Do013224.1, Do017618.1, Do015470.1, Do021858.1, Do008282.1, Do005473.1, Do003477.1, Do015590.1, Do005913.1, Do011512.1, Do021312.1, Do005675.1, Do020194.1, Do001626.1, Do002681.1, Do000517.1,
Do009481.1, Do024668.1, Do026008.1, Do015523.1, Do011038.1, Do018498.1, Do003959.1, Do015412.1, Do016230.1, Do016580.1, Do017737.1, Do020931.1, Do005200.1, Do026837.1, Do024068.1, Do012711.1, Do026696.1, Do001192.1, Do022915.1, Do005474.1, Do002719.1, Do015098.1, Do009191.1, Do011208.1, Do006626.1,
Do000592.1, Do000598.1, Do002552.1, Do001513.1, Do016232.1, Do017512.1, Do022461.1, Do017343.1, Do000895.1, Do011265.1, Do017472.1, Do005748.1, Do004376.1, Do010895.1, Do018974.1, Do028318.1, Do002970.1, Do003727.1, Do025468.1, Do012588.1, Do007612.1, Do000752.1, Do011541.1, Do021808.1, Do027816.1,
Do005682.1, Do011906.1, Do010493.1, Do028512.1, Do019490.1, Do012796.1, Do011316.1, Do011873.1, Do027811.1, Do012034.1, Do007335.1, Do027121.1, Do002320.1, Do024470.1, Do019462.1, Do005095.1, Do010951.1, Do020639.1, Do014896.1, Do016878.1, Do007969.1, Do010990.1, Do017126.1, Do020131.1, Do026996.1,
Do010929.1, Do025949.1, Do016036.1, Do023286.1, Do021535.1, Do026464.1, Do014872.1, Do002172.1, Do020607.1, Do002728.1, Do009199.1, Do020475.1, Do008994.1, Do018851.1, Do002989.1, Do001696.1, Do006161.1, Do016310.1, Do018728.1, Do009012.1, Do003152.1, Do003271.1, Do013648.1, Do003978.1, Do019035.1,
Do001350.1, Do006808.1, Do002951.1, Do018662.1, Do010352.1, Do007852.1, Do015596.1, Do006249.1, Do023613.1, Do025151.1, Do028210.1, Do015920.1, Do019026.1, Do017204.1, Do010919.1, Do002171.1, Do022601.1, Do002623.1, Do002420.1, Do019491.1, Do015349.1, Do011175.1, Do000364.1, Do015711.1, Do022506.1,
Do006187.1, Do029714.1, Do009687.1, Do026499.1, Do025706.1, Do015606.1, Do018392.1, Do017637.1, Do007808.1, Do020467.1, Do025595.1, Do013712.1, Do012440.1, Do013384.1, Do007291.1, Do028490.1, Do013428.1, Do010426.1, Do029594.1, Do025941.1, Do000843.1, Do028195.1, Do003919.1, Do018225.1, Do008611.1,
Do008545.1, Do013816.1, Do024870.1, Do029150.1, Do016476.1, Do016612.1, Do000866.1, Do026793.1, Do005554.1, Do015052.1, Do011482.1, Do016337.1, Do021666.1, Do013052.1, Do003500.1, Do002396.1, Do025219.1, Do019924.1, Do021738.1, Do022964.1, Do000853.1, Do019762.1, Do012313.1, Do010186.1, Do005016.1,
Do002979.1, Do015396.1, Do022237.1, Do006534.1, Do020603.1, Do004050.1, Do004478.1, Do001919.1, Do010501.1, Do004684.1, Do013632.1, Do016100.1, Do011202.1, Do007448.1, Do012862.1, Do011077.1, Do022540.1, Do019118.1, Do017134.1, Do014619.1, Do016921.1, Do011943.1, Do024729.1, Do011731.1, Do023575.1,
Do017834.1, Do022898.1, Do002571.1, Do010676.1, Do003464.1, Do006604.1, Do027993.1, Do024251.1, Do006677.1, Do001021.1, Do005791.1, Do027457.1, Do023585.1, Do021111.1, Do012748.1, Do016287.1, Do015642.1, Do016447.1, Do024101.1, Do007253.1, Do001189.1, Do023628.1, Do008047.1, Do003589.1, Do023703.1,
Do005803.1, Do003155.1, Do015471.1, Do020457.1, Do026566.1, Do008471.1, Do026189.1, Do007992.1, Do008169.1, Do014514.1, Do012282.1, Do001006.1, Do011944.1, Do020375.1, Do008842.1, Do010698.1, Do017061.1, Do016647.1, Do015635.1, Do023341.1, Do007643.1, Do006631.1, Do018362.1, Do010703.1, Do002768.1,
Do016639.1, Do020706.1, Do017491.1, Do017326.1, Do021144.1, Do003808.1, Do023746.1, Do015962.1, Do027463.1, Do000459.1, Do013745.1, Do022029.1, Do005247.1, Do003549.1, Do026408.1, Do025963.1, Do003368.1, Do004680.1, Do019011.1, Do023561.1, Do007514.1, Do017234.1, Do025424.1, Do023816.1, Do001067.1,
Do021575.1, Do006225.1, Do001183.1, Do009412.1, Do025498.1, Do006718.1, Do011838.1, Do027818.1, Do002432.1, Do019766.1, Do002384.1, Do019961.1, Do016560.1, Do006275.1, Do019331.1, Do001930.1, Do027278.1, Do020405.1, Do000269.1, Do011791.1, Do014925.1, Do010159.1, Do020355.1, Do019640.1, Do028074.1,
Do015701.1, Do004837.1, Do021936.1, Do021253.1, Do007716.1, Do000524.1, Do000008.1, Do009941.1, Do010856.1, Do004138.1, Do021376.1, Do006553.1, Do004797.1, Do011732.1, Do008693.1, Do016363.1, Do013676.1, Do018298.1, Do023151.1, Do001427.1, Do020580.1, Do008700.1, Do011382.1, Do000389.1, Do013649.1,
Do014108.1, Do026031.1, Do009713.1, Do012047.1, Do019836.1, Do011258.1, Do017085.1, Do019971.1, Do019540.1, Do023167.1, Do006256.1, Do023843.1, Do024009.1, Do015598.1, Do006518.1, Do001610.1, Do020824.1, Do000231.1, Do004133.1, Do012418.1, Do003552.1, Do017228.1, Do016514.1, Do016696.1, Do019067.1,
Do008924.1, Do008388.1, Do025074.1, Do004154.1, Do022765.1, Do009939.1, Do006269.1, Do012636.1, Do022545.1, Do004802.1, Do019831.1, Do022693.1, Do001496.1, Do018008.1, Do018948.1, Do027852.1, Do010561.1, Do006278.1, Do005868.1, Do005118.1, Do017813.1, Do016847.1, Do019208.1, Do013829.1, Do006438.1,
Do016732.1, Do017295.1, Do016049.1, Do005076.1, Do007872.1, Do012236.1, Do019220.1, Do007105.1, Do020663.1, Do004396.1, Do021671.1, Do009899.1, Do020560.1, Do000764.1, Do020171.1, Do017865.1, Do013268.1, Do007264.1, Do025495.1, Do004254.1, Do013253.1, Do000712.1, Do013399.1, Do001023.1, Do002135.1,
Do006472.1, Do011021.1, Do014320.1, Do011891.1, Do024639.1, Do002869.1, Do011497.1, Do006650.1, Do008159.1, Do020579.1, Do024832.1, Do014212.1, Do005956.1, Do003656.1, Do020438.1, Do023762.1, Do003690.1, Do029873.1, Do024917.1, Do007347.1, Do000749.1, Do003487.1, Do001151.1, Do015588.1, Do020020.1,
Do014774.1, Do028147.1, Do008841.1, Do014151.1, Do019526.1, Do012823.1, Do005347.1, Do028939.1, Do024298.1, Do001677.1, Do025724.1, Do006183.1, Do000331.1, Do018761.1, Do011762.1, Do017864.1, Do016819.1, Do023426.1, Do010029.1, Do009458.1, Do004975.1, Do014465.1, Do010444.1, Do015971.1, Do025983.1,
Do012521.1, Do011383.1, Do029162.1, Do024753.1, Do021620.1, Do001531.1, Do007549.1, Do015054.1, Do027228.1, Do027407.1, Do001532.1, Do009254.1, Do016038.1, Do014201.1, Do020593.1, Do017761.1, Do010248.1, Do013970.1, Do002851.1, Do008869.1, Do013737.1, Do024822.1, Do010509.1, Do016353.1, Do020523.1,
Do005439.1, Do002612.1, Do014630.1, Do002054.1, Do002497.1, Do009601.1, Do009266.1, Do023641.1, Do021741.1, Do006241.1, Do003902.1, Do010477.1, Do003276.1, Do012554.1, Do012399.1, Do000130.1, Do019698.1, Do002043.1, Do009525.1, Do000680.1, Do005695.1, Do026214.1, Do018330.1, Do003893.1, Do012621.1,
Do019079.1, Do008939.1, Do017299.1, Do029529.1, Do024752.1, Do000514.1, Do010155.1, Do015704.1, Do000978.1, Do022031.1, Do007203.1, Do005020.1, Do002406.1, Do005007.1, Do010701.1, Do020793.1, Do006513.1, Do010582.1, Do002315.1, Do024575.1, Do008741.1, Do003472.1, Do009213.1, Do003503.1, Do004792.1,
Do019198.1, Do015267.1, Do016389.1, Do001486.1, Do009271.1, Do013504.1, Do012381.1, Do005008.1, Do000516.1, Do024538.1, Do020471.1, Do003294.1, Do000530.1, Do015257.1, Do005531.1, Do012387.1, Do000520.1, Do019073.1, Do003886.1, Do008801.1, Do027820.1, Do029266.1, Do008600.1, Do005296.1, Do000159.1,
Do004391.1, Do002129.1, Do005763.1, Do024282.1, Do009106.1, Do002423.1, Do007614.1, Do025934.1, Do016213.1, Do025536.1, Do018283.1, Do025239.1, Do012084.1, Do002332.1, Do023333.1, Do008585.1, Do023328.1, Do018998.1, Do002383.1, Do016594.1, Do021096.1, Do006386.1, Do001971.1, Do012992.1, Do018687.1,
Do023221.1, Do013324.1, Do026939.1, Do003835.1, Do017889.1, Do000973.1, Do015705.1, Do003732.1, Do011159.1, Do018321.1, Do002919.1, Do005657.1, Do006014.1, Do012849.1, Do014328.1, Do015066.1, Do003280.1, Do027159.1, Do002477.1, Do001872.1, Do023848.1, Do008988.1, Do007030.1, Do014917.1, Do006347.1,
Do028209.1, Do023589.1, Do011306.1, Do006807.1, Do026911.1, Do001683.1, Do011978.1, Do000633.1, Do017782.1, Do009686.1, Do009234.1, Do001573.1, Do016078.1, Do020452.1, Do023652.1, Do010350.1, Do022579.1, Do004140.1, Do014608.1, Do011890.1, Do008268.1, Do021072.1, Do023396.1, Do016855.1, Do009248.1,
Do006231.1, Do003274.1, Do007563.1, Do012986.1, Do019899.1, Do015181.1, Do016391.1, Do003525.1, Do018158.1, Do010083.1, Do018229.1, Do026553.1, Do007917.1, Do004626.1, Do024173.1, Do017878.1, Do008972.1, Do018535.1, Do001648.1, Do008452.1, Do025556.1, Do006943.1, Do014803.1, Do026199.1, Do003613.1,
Do003815.1, Do005585.1, Do008572.1, Do015882.1, Do029517.1, Do000525.1, Do022912.1, Do003743.1, Do015137.1, Do022471.1, Do006815.1, Do014444.1, Do007627.1, Do019837.1, Do016996.1, Do009155.1, Do015427.1, Do012457.1, Do012130.1, Do003779.1, Do026207.1, Do017982.1, Do009105.1, Do000593.1, Do009983.1,
Do011754.1, Do001704.1, Do001523.1, Do022619.1, Do026588.1, Do008046.1, Do006238.1, Do002833.1, Do015391.1, Do004010.1, Do023410.1, Do029126.1, Do012460.1, Do006055.1, Do008833.1, Do006839.1, Do017062.1, Do002574.1, Do013480.1, Do003823.1, Do002209.1, Do009244.1, Do001857.1, Do014061.1, Do002052.1,
Do004541.1, Do006190.1, Do014523.1, Do029685.1, Do004781.1, Do008330.1, Do023408.1, Do011694.1, Do021339.1, Do016420.1, Do009466.1, Do015277.1, Do012511.1, Do008385.1, Do008915.1, Do018629.1, Do002845.1, Do018714.1, Do011635.1, Do028484.1, Do018142.1, Do027651.1, Do005019.1, Do008558.1, Do011035.1,
Do008513.1, Do007274.1, Do010287.1, Do005654.1, Do002602.1, Do002092.1, Do008519.1, Do006304.1, Do025238.1, Do019671.1, Do009141.1, Do018201.1, Do003633.1, Do028287.1, Do007954.1, Do016342.1, Do027072.1, Do004171.1, Do022861.1, Do019136.1, Do023958.1, Do001055.1, Do001511.1, Do003137.1, Do022531.1,
Do023434.1, Do001609.1, Do007688.1, Do016172.1, Do019662.1, Do002489.1, Do009198.1, Do007891.1, Do025694.1, Do018971.1, Do025187.1, Do017286.1, Do018718.1, Do016079.1, Do015646.1, Do025316.1, Do000968.1, Do011252.1, Do006324.1, Do021110.1, Do007717.1, Do020829.1, Do004665.1, Do013809.1, Do026652.1,
Do003583.1, Do010498.1, Do020550.1, Do004928.1, Do001950.1, Do003728.1, Do025387.1, Do014262.1, Do028916.1, Do016234.1, Do017879.1, Do018648.1, Do015047.1, Do004770.1, Do028892.1, Do004822.1, Do025937.1, Do012151.1, Do009784.1, Do027218.1, Do012780.1, Do009729.1, Do002278.1, Do013845.1, Do018280.1,
Do006673.1, Do014358.1, Do024825.1, Do005822.1, Do026762.1, Do017266.1, Do007849.1, Do018982.1, Do028479.1, Do002126.1, Do011781.1, Do017201.1, Do010195.1, Do000621.1, Do010066.1, Do006734.1, Do015446.1, Do018196.1, Do025163.1, Do014001.1, Do000334.1, Do004910.1, Do002465.1, Do015203.1, Do003788.1,
Do027871.1, Do018082.1, Do003243.1, Do000844.1, Do006547.1, Do000038.1, Do022142.1, Do002982.1, Do005797.1, Do001844.1, Do025665.1, Do011019.1, Do021537.1, Do027068.1, Do022510.1, Do000739.1, Do021593.1, Do005022.1, Do000939.1, Do007250.1, Do021674.1, Do009369.1, Do012936.1, Do019179.1, Do022859.1,
Do018777.1, Do017124.1, Do020337.1, Do021628.1, Do005663.1, Do014747.1, Do012104.1, Do005457.1, Do016445.1, Do016922.1, Do016198.1, Do001005.1, Do003113.1, Do017974.1, Do010428.1, Do016714.1, Do014238.1, Do021270.1, Do018353.1, Do021699.1, Do009697.1, Do009857.1, Do025679.1, Do010118.1, Do004087.1,
Do009433.1, Do009943.1, Do013466.1, Do015548.1, Do006591.1, Do005593.1, Do010376.1, Do014083.1, Do011905.1, Do019466.1, Do001688.1, Do015984.1, Do016830.1, Do015744.1, Do002381.1, Do009864.1, Do016778.1, Do014499.1, Do020981.1, Do013436.1, Do002564.1, Do017520.1, Do016920.1, Do001596.1, Do002764.1,
Do020011.1, Do000254.1, Do005158.1, Do025032.1, Do001574.1, Do028685.1, Do025919.1, Do002585.1, Do001866.1, Do011206.1, Do009971.1, Do000756.1, Do000809.1, Do009842.1, Do010345.1, Do006382.1, Do019386.1, Do000624.1, Do023863.1, Do018848.1, Do006795.1, Do023625.1, Do026844.1, Do005097.1, Do019529.1,
Do003738.1, Do010916.1, Do020601.1, Do016053.1, Do000250.1, Do020600.1, Do003735.1, Do011204.1, Do002738.1, Do013720.1, Do000145.1, Do023506.1, Do015162.1, Do020399.1, Do015551.1, Do001674.1, Do000851.1, Do012842.1, Do003538.1, Do000203.1, Do012516.1, Do007673.1, Do024758.1, Do013109.1, Do009013.1,
Do013930.1, Do018311.1, Do004785.1, Do018489.1, Do004956.1, Do006180.1, Do003584.1, Do003285.1, Do026763.1, Do020077.1, Do002883.1, Do002850.1, Do003455.1, Do006341.1, Do025690.1, Do018437.1, Do028489.1, Do006042.1, Do023650.1, Do020608.1, Do012902.1, Do004959.1, Do023644.1, Do013261.1, Do021941.1,
Do005160.1, Do019257.1, Do010858.1, Do001945.1, Do012118.1, Do019084.1, Do018518.1, Do004004.1, Do026759.1, Do005376.1, Do013160.1, Do020725.1, Do019415.1, Do002861.1, Do003267.1, Do004709.1, Do000122.1, Do005832.1, Do013121.1, Do001697.1, Do026260.1, Do008354.1, Do024180.1, Do015146.1, Do008367.1,
Do009308.1, Do023768.1, Do022480.1, Do014069.1, Do023033.1, Do009534.1, Do002419.1, Do000703.1, Do021228.1, Do004054.1, Do010208.1, Do002371.1, Do017580.1, Do021000.1, Do004003.1, Do004585.1, Do029383.1, Do012089.1, Do002637.1, Do025260.1, Do001107.1, Do011874.1, Do018042.1, Do000801.1, Do019039.1,
Do002370.1, Do015201.1, Do015517.1, Do023219.1, Do000632.1, Do014031.1, Do013260.1, Do002201.1, Do002876.1, Do007432.1, Do025306.1, Do009044.1, Do005451.1, Do001672.1, Do000256.1, Do007037.1, Do013907.1, Do023684.1, Do026889.1, Do025295.1, Do012925.1, Do012640.1, Do001079.1, Do023032.1, Do003022.1,
Do015775.1, Do001782.1, Do020773.1, Do015253.1, Do000545.1, Do008599.1, Do022706.1, Do005525.1, Do011629.1, Do006531.1, Do028191.1, Do012439.1, Do003813.1, Do011722.1, Do002971.1, Do012493.1, Do000088.1, Do023251.1, Do026009.1, Do023232.1, Do004091.1, Do003441.1, Do021445.1, Do000619.1, Do025166.1,
Do001929.1, Do007048.1, Do009324.1, Do015687.1, Do016311.1, Do022707.1, Do018456.1, Do001106.1, Do004403.1, Do017700.1, Do007617.1, Do010645.1, Do018626.1, Do005345.1, Do011401.1, Do019618.1, Do021375.1, Do019192.1, Do020633.1, Do015187.1, Do000363.1, Do013310.1, Do018618.1, Do011755.1, Do024276.1,
Do017284.1, Do005894.1, Do005781.1, Do000603.1, Do029480.1, Do007190.1, Do000841.1, Do014694.1, Do020837.1, Do016066.1, Do026564.1, Do027487.1, Do007493.1, Do015024.1, Do015641.1, Do014489.1, Do000153.1, Do018022.1, Do006353.1, Do016992.1, Do029193.1, Do006488.1, Do015145.1, Do018277.1, Do003856.1,
Do024542.1, Do007567.1, Do018775.1, Do015276.1, Do005859.1, Do011945.1, Do029412.1, Do010136.1, Do019092.1, Do015988.1, Do022593.1, Do018894.1, Do010737.1, Do024129.1, Do013059.1, Do008766.1, Do003922.1, Do012237.1, Do006230.1, Do007433.1, Do009804.1, Do008933.1, Do025004.1, Do017681.1, Do006437.1,
Do025577.1, Do023072.1, Do020413.1, Do011386.1, Do002677.1, Do006411.1, Do020201.1, Do007027.1, Do020253.1, Do016645.1, Do012168.1, Do024160.1, Do001008.1, Do017399.1, Do018480.1, Do001508.1, Do014880.1, Do020804.1, Do010744.1, Do013395.1, Do010103.1, Do016925.1, Do012389.1, Do006961.1, Do021880.1,
Do006236.1, Do005645.1, Do005071.1, Do002207.1, Do001123.1, Do009792.1, Do026526.1, Do020763.1, Do021308.1, Do010165.1, Do014464.1, Do013479.1, Do007818.1, Do021627.1, Do021448.1, Do016131.1, Do015264.1, Do020935.1, Do002793.1, Do028227.1, Do017077.1, Do020679.1, Do024735.1, Do000417.1, Do028879.1,
Do024697.1, Do009907.1, Do001556.1, Do002686.1, Do021413.1, Do008510.1, Do015722.1, Do019222.1, Do010253.1, Do013986.1, Do025979.1, Do005111.1, Do019155.1, Do009838.1, Do010903.1, Do016039.1, Do024528.1, Do006450.1, Do002390.1, Do008370.1, Do000645.1, Do017750.1, Do024988.1, Do021601.1, Do013132.1,
Do004421.1, Do016718.1, Do026157.1, Do015680.1, Do012459.1, Do023634.1, Do026751.1, Do000912.1, Do011148.1, Do005261.1, Do004671.1, Do011836.1, Do022024.1, Do015899.1, Do011310.1, Do000570.1, Do012861.1, Do000461.1, Do001237.1, Do004765.1, Do009066.1, Do005544.1, Do023392.1, Do005048.1, Do010811.1

Regulon: Do023632.1 targets
